A KEGG organism pathway
Organism: Chenopodium quinoa (quinoa) (Eukaryotes > Plants > Eudicots > Goosefoot family)
The steps and any description are KEGG's general ones. This genome's genes are matched to them by orthology.
Only part of this genome's gene assignments is listed here.

Genes:
110714014: putative 1-phosphatidylinositol-3-phosphate 5-kinase FAB1D [K00921; EC 2.7.1.150]
110721846: 1-phosphatidylinositol-3-phosphate 5-kinase FAB1B-like isoform X1 [K00921; EC 2.7.1.150]
110691898: triacylglycerol lipase 2-like [K01052; EC 3.1.1.13]
110716456: triacylglycerol lipase 1-like [K01052; EC 3.1.1.13]
110718813: triacylglycerol lipase 1-like isoform X1 [K01052; EC 3.1.1.13]
110730341: palmitoyl-protein thioesterase 1-like [K01074; EC 3.1.2.22]
110702828: alpha-N-acetylglucosaminidase-like isoform X1 [K01205; EC 3.2.1.50]
110697657: cathepsin L [K01365; EC 3.4.22.15]
110681633: vacuolar-processing enzyme gamma-isozyme-like [K01369; EC 3.4.22.34]
110704605: vacuolar-processing enzyme-like [K01369; EC 3.4.22.34]
110705488: vacuolar-processing enzyme alpha-isozyme-like [K01369; EC 3.4.22.34]
110705498: vacuolar-processing enzyme-like [K01369; EC 3.4.22.34]
110729830: vacuolar-processing enzyme-like isoform X1 [K01369; EC 3.4.22.34]
110692368: probable cysteine protease RD19D [K01373; EC 3.4.22.41]
110718912: probable cysteine protease RD19B [K01373; EC 3.4.22.41]
110723312: cysteine protease RD19A-like [K01373; EC 3.4.22.41]
110689304: probable isoaspartyl peptidase/L-asparaginase 3 isoform X1 [K01444; EC 3.5.1.26]
110701047: V-type proton ATPase subunit H-like [K02144]
110736379: V-type proton ATPase subunit H-like isoform X1 [K02144]
110699516: V-type proton ATPase catalytic subunit A-like [K02145; EC 7.1.2.2]
110697072: V-type proton ATPase subunit C-like [K02148]
110729675: V-type proton ATPase subunit C-like [K02148]
110715352: V-type proton ATPase subunit D-like [K02149]
110729855: V-type proton ATPase subunit G 1-like [K02152]
110723947: V-type proton ATPase subunit e2 [K02153]
110705189: V-type proton ATPase 16 kDa proteolipid subunit [K02155]
110709862: V-type proton ATPase 16 kDa proteolipid subunit [K02155]
110732189: V-type proton ATPase subunit c''2 [K03661]
110683495: clathrin heavy chain 1-like [K04646]
110733461: clathrin heavy chain 1-like [K04646]
110692598: LOW QUALITY PROTEIN: chloride channel protein CLC-a-like [K05016]
110708012: putative chloride channel-like protein CLC-g [K05016]
110725956: chloride channel protein CLC-d isoform X1 [K05016]
110736678: chloride channel protein CLC-c-like [K05016]
110685010: serine/threonine-protein kinase TOR-like isoform X1 [K07203; EC 2.7.11.1]
110698131: regulatory-associated protein of TOR 1-like [K07204]
110730739: regulatory-associated protein of TOR 1-like isoform X1 [K07204]
110691021: ras-related protein Rab7A-like [K07897; EC 3.6.5.2]
110692658: ras-related protein Rab7-like [K07897; EC 3.6.5.2]
110698480: ras-related protein Rab7 [K07897; EC 3.6.5.2]
110705625: ras-related protein RABG3d [K07897; EC 3.6.5.2]
110723247: vesicle-associated membrane protein 724-like [K08515]
110726170: vesicle-associated membrane protein 727-like [K08515]
110687895: telomere length regulation protein TEL2 homolog [K11137]
110726813: telomere length regulation protein TEL2 homolog [K11137]
110694692: AP-2 complex subunit sigma [K11827]
110684321: beta-galactosidase 17-like isoform X1 [K12309; EC 3.2.1.23]
110719857: beta-galactosidase 17-like [K12309; EC 3.2.1.23]
110701035: beta-hexosaminidase 3-like [K12373; EC 3.2.1.52]
110705660: beta-hexosaminidase 2-like [K12373; EC 3.2.1.52]
110736365: beta-hexosaminidase 3-like [K12373; EC 3.2.1.52]
110690641: saposin [K12382]
110699010: Niemann-Pick C1 protein-like [K12385]
110719800: Niemann-Pick C1 protein-like [K12385]
110734198: Niemann-Pick C1 protein-like [K12385]
110738269: Niemann-Pick C1 protein-like [K12385]
110689685: cystinosin homolog [K12386]
110715322: AP3-complex subunit beta-A-like [K12397]
110733872: AP-4 complex subunit epsilon-like [K12400]
110682157: amino acid transporter AVT3C-like [K14209]
110718304: amino acid transporter AVT3C-like [K14209]
110737022: purple acid phosphatase 8-like [K14379; EC 3.1.3.2]
110681890: protein NRT1/ PTR FAMILY 8.3-like [K14638]
110695057: protein NRT1/ PTR FAMILY 8.3-like isoform X1 [K14638]
110695058: protein NRT1/ PTR FAMILY 8.3-like isoform X1 [K14638]
110695059: protein NRT1/ PTR FAMILY 8.3-like [K14638]
110739071: protein NRT1/ PTR FAMILY 8.1-like [K14638]
110687070: equilibrative nucleotide transporter 3-like isoform X1 [K15014]
110687217: equilibrative nucleotide transporter 3-like [K15014]
110693382: equilibrative nucleotide transporter 3-like [K15014]
110693383: equilibrative nucleotide transporter 3-like [K15014]
110693502: equilibrative nucleotide transporter 3-like isoform X1 [K15014]
110694139: equilibrative nucleotide transporter 1-like [K15014]
110694140: equilibrative nucleotide transporter 1-like [K15014]
110694141: equilibrative nucleotide transporter 1-like [K15014]
110707962: equilibrative nucleotide transporter 8-like [K15014]
110708527: equilibrative nucleotide transporter 1-like [K15014]
110708537: equilibrative nucleotide transporter 1-like [K15014]
110708546: equilibrative nucleotide transporter 1-like isoform X1 [K15014]
110725623: equilibrative nucleotide transporter 8-like [K15014]
110703233: biogenesis of lysosome-related organelles complex 1 subunit 2-like [K16750]
110694739: vacuolar protein sorting-associated protein 35A-like [K18468]
110721122: vacuolar protein sorting-associated protein 35B-like isoform X1 [K18468]
110691975: LOW QUALITY PROTEIN: AP-5 complex subunit beta-1-like [K19022]
110721018: AP-5 complex subunit zeta-1-like isoform X1 [K19025]
110723086: uncharacterized protein LOC110723086 isoform X1 [K19027]
110690484: GSH-induced LITAF domain protein-like [K19363]
110730261: uncharacterized protein LOC110730261 isoform X1 [K19525]
110716436: vacuolar protein sorting-associated protein 18 homolog [K20181]
110685791: vam6/Vps39-like protein isoform X1 [K20183]
110719114: vacuolar protein sorting-associated protein 41 homolog isoform X1 [K20184]
110684662: biogenesis of lysosome-related organelles complex 1 subunit 1-like [K20185]
110729837: uncharacterized protein LOC110729837 isoform X1 [K20403]
110730962: uncharacterized protein LOC110730962 [K20403]
110682372: metal transporter Nramp3-like [K21398]
110684969: metal transporter Nramp6-like [K21398]
110691597: metal transporter Nramp2-like isoform X1 [K21398]
110692818: metal transporter Nramp5-like [K21398]
110695535: metal transporter Nramp2-like [K21398]
110724360: metal transporter Nramp2-like [K21398]
110724400: metal transporter Nramp2-like [K21398]
110732672: metal transporter Nramp5-like [K21398]
110739963: metal transporter Nramp6-like [K21398]
110714027: rabconnectin-3a [K24155]

This pathway is Lysosome - Chenopodium quinoa (quinoa).
KEGG pathway cqi04142
Class: Cellular Processes > Transport and catabolism
